Pathway: Lipopolysaccharide biosynthesis - Scandinavium goeteborgense
KEGG pathway sgoe00540
Organism: Scandinavium goeteborgense (Prokaryotes > Bacteria > Enterobacteria > Scandinavium)
Derived from the reference map by orthology, which does not show that the pathway is active here.
Class: Metabolism > Glycan biosynthesis and metabolism

Lipopolysaccharide (LPS) is the major component of the outer membrane of Gram-negative bacteria consisting of three domains: a hydrophobic anchor called lipid A, a non-repeating core oligosaccharide (OS) and a repetitive glycan polymer called O-antigen or O-polysaccharide (O-PS). The enzymes for the biosynthesis of lipid A are well conserved among Gram-negative bacterial species. The core OS connecting lipid A with O-antigen is divided into inner and outer parts. Five core types, K-12 and R1-R4, are identified in Escherichia coli, with the common inner part composed of Kdo (ketodeoxyoctulosonic acid) and Hep (heptose) residues and the outer part made of various sugar residues. O-antigen is the most variable part used for serotyping of pathogenic Escherichia coli, where about 170 types are known. All three domains are involved in toxicity, pathogenicity, antimicrobial resistance and other activities.

KDO2-lipid A biosynthesis, Raetz pathway, LpxL-LpxM type (module M00060, complete in this genome)
1. UDP-N-acetyl-alpha-D-glucosamine => UDP-3-O-(3-hydroxytetradecanoyl)-N-acetylglucosamine. (3R)-3-Hydroxytetradecanoyl-[acyl-carrier protein] + UDP-N-acetyl-alpha-D-glucosamine <=> Acyl-carrier protein + UDP-3-O-(3-hydroxytetradecanoyl)-N-acetylglucosamine (R04567, EC 2.3.1.129). Catalysed by UDP-N-acetylglucosamine acyltransferase: lpxA (A8O29_018695), lpxA (A8O29_009125).
2. UDP-3-O-(3-hydroxytetradecanoyl)-N-acetylglucosamine => UDP-3-O-(3-hydroxytetradecanoyl)-D-glucosamine. UDP-3-O-(3-hydroxytetradecanoyl)-N-acetylglucosamine + H2O <=> UDP-3-O-(3-hydroxytetradecanoyl)-D-glucosamine + Acetate (R04587, EC 3.5.1.108). Catalysed by UDP-3-O-[3-hydroxymyristoyl] N-acetylglucosamine deacetylase: lpxC (A8O29_019120).
3. UDP-3-O-(3-hydroxytetradecanoyl)-D-glucosamine => UDP-2,3-bis(3-hydroxytetradecanoyl)glucosamine. UDP-3-O-(3-hydroxytetradecanoyl)-D-glucosamine + (3R)-3-Hydroxytetradecanoyl-[acyl-carrier protein] <=> UDP-2,3-bis(3-hydroxytetradecanoyl)glucosamine + Acyl-carrier protein (R04550, EC 2.3.1.191). Catalysed by UDP-3-O-[3-hydroxymyristoyl] glucosamine N-acyltransferase: lpxD (A8O29_018705).
4. UDP-2,3-bis(3-hydroxytetradecanoyl)glucosamine => Lipid X. UDP-2,3-bis(3-hydroxytetradecanoyl)glucosamine + H2O <=> UMP + Lipid X (R04549, EC 3.6.1.54). Catalysed by UDP-2,3-diacylglucosamine hydrolase: lpxH (A8O29_017240).
5. UDP-2,3-bis(3-hydroxytetradecanoyl)glucosamine + Lipid X => Lipid A disaccharide. UDP-2,3-bis(3-hydroxytetradecanoyl)glucosamine + Lipid X <=> UDP + Lipid A disaccharide (R04606, EC 2.4.1.182). Catalysed by lipid-A-disaccharide synthase: lpxB (A8O29_018690).
6. Lipid A disaccharide => 2,3,2'3'-Tetrakis(3-hydroxytetradecanoyl)-D-glucosaminyl-1,6-beta-D-glucosamine 1,4'-bisphosphate. ATP + Lipid A disaccharide <=> ADP + 2,3,2'3'-Tetrakis(3-hydroxytetradecanoyl)-D-glucosaminyl-1,6-beta-D-glucosamine 1,4'-bisphosphate (R04657, EC 2.7.1.130). Catalysed by tetraacyldisaccharide 4'-kinase: lpxK (A8O29_014970).
7. 2,3,2'3'-Tetrakis(3-hydroxytetradecanoyl)-D-glucosaminyl-1,6-beta-D-glucosamine 1,4'-bisphosphate => 3-Deoxy-D-manno-octulosonyl-lipid IV(A). 2,3,2'3'-Tetrakis(3-hydroxytetradecanoyl)-D-glucosaminyl-1,6-beta-D-glucosamine 1,4'-bisphosphate + CMP-3-deoxy-D-manno-octulosonate <=> 3-Deoxy-D-manno-octulosonyl-lipid IV(A) + CMP (R04658, EC 2.4.99.12). Catalysed by 3-deoxy-D-manno-octulosonic-acid transferase: waaA (A8O29_001100).
8. 3-Deoxy-D-manno-octulosonyl-lipid IV(A) => KDO2-lipid IVA. 3-Deoxy-D-manno-octulosonyl-lipid IV(A) + CMP-3-deoxy-D-manno-octulosonate <=> KDO2-lipid IVA + CMP (R05074, EC 2.4.99.13). Catalysed by 3-deoxy-D-manno-octulosonic-acid transferase: waaA.
9. KDO2-lipid IVA => Lauroyl-KDO2-lipid IV(A). Dodecanoyl-[acyl-carrier protein] + KDO2-lipid IVA <=> Lauroyl-KDO2-lipid IV(A) + Acyl-carrier protein (R05146, EC 2.3.1.241). Catalysed by Kdo2-lipid IVA lauroyltransferase/acyltransferase: A8O29_014410.
10. Lauroyl-KDO2-lipid IV(A) => KDO2-lipid A. Tetradecanoyl-[acp] + Lauroyl-KDO2-lipid IV(A) <=> KDO2-lipid A + Acyl-carrier protein (R05075, EC 2.3.1.243). Catalysed by lauroyl-Kdo2-lipid IVA myristoyltransferase: lpxM (A8O29_009225).

Further reactions
* 1-Dephospho-KDO2-lipid A => 1-PEtN-KDO2-lipid A. Phosphatidylethanolamine + 1-Dephospho-KDO2-lipid A <=> Diacylglycerol + 1-PEtN-KDO2-lipid A (R12202, EC 2.7.8.43). Catalysed by lipid A ethanolaminephosphotransferase: eptA (A8O29_015725).
* Undecaprenyl phosphate alpha-L-Ara4N + 2,3,2'3'-Tetrakis(3-hydroxytetradecanoyl)-D-glucosaminyl-1,6-beta-D-glucosamine 1,4'-bisphosphate => Lipid IIA. Undecaprenyl phosphate alpha-L-Ara4N + 2,3,2'3'-Tetrakis(3-hydroxytetradecanoyl)-D-glucosaminyl-1,6-beta-D-glucosamine 1,4'-bisphosphate <=> Lipid IIA + di-trans,poly-cis-Undecaprenyl phosphate (R09773, EC 2.4.2.43). Catalysed by 4-amino-4-deoxy-L-arabinose transferase: arnT (A8O29_001760).
* Lipid IIA => Lipid IIB. Palmitoylphosphatidylcholine + Lipid IIA <=> 2-Acyl-sn-glycero-3-phosphocholine + Lipid IIB (R12206, EC 2.3.1.251). Catalysed by lipid IVA palmitoyltransferase: pagP (A8O29_016415).
* 2,3,2'3'-Tetrakis(3-hydroxytetradecanoyl)-D-glucosaminyl-1,6-beta-D-glucosamine 1,4'-bisphosphate => Lipid IVB. Palmitoylphosphatidylcholine + 2,3,2'3'-Tetrakis(3-hydroxytetradecanoyl)-D-glucosaminyl-1,6-beta-D-glucosamine 1,4'-bisphosphate <=> 2-Acyl-sn-glycero-3-phosphocholine + Lipid IVB (R12187, EC 2.3.1.251). Catalysed by lipid IVA palmitoyltransferase: pagP.
* Undecaprenyl phosphate alpha-L-Ara4N + Lipid IVB => Lipid IIB. Undecaprenyl phosphate alpha-L-Ara4N + Lipid IVB <=> Lipid IIB + di-trans,poly-cis-Undecaprenyl phosphate (R12207, EC 2.4.2.43). Catalysed by 4-amino-4-deoxy-L-arabinose transferase: arnT.
* Deacyl-lipid IVA => Deacyl-lipid IVB. Palmitoylphosphatidylcholine + Deacyl-lipid IVA <=> 2-Acyl-sn-glycero-3-phosphocholine + Deacyl-lipid IVB (R12200, EC 2.3.1.251). Catalysed by lipid IVA palmitoyltransferase: pagP.
* KDO2-lipid IVA => (9Z)-Hexadec-9-enoyl-KDO2-lipid IV(A). Hexadecenoyl-[acyl-carrier protein] + KDO2-lipid IVA <=> (9Z)-Hexadec-9-enoyl-KDO2-lipid IV(A) + Acyl-carrier protein (R10906, EC 2.3.1.242). Catalysed by KDO2-lipid IV(A) palmitoleoyltransferase: lpxP (A8O29_010270).
* (9Z)-Hexadec-9-enoyl-KDO2-lipid IV(A) => Palmitoleoyl-myristoyl-KDO2-lipid A. Tetradecanoyl-[acp] + (9Z)-Hexadec-9-enoyl-KDO2-lipid IV(A) <=> Palmitoleoyl-myristoyl-KDO2-lipid A + Acyl-carrier protein (R12197, EC 2.3.1.243). Catalysed by lauroyl-Kdo2-lipid IVA myristoyltransferase: lpxM.
* Undecaprenyl phosphate alpha-L-Ara4N + KDO2-lipid A => alpha-Kdo-(2->4)-alpha-Kdo-(2->6)-[4-P-L-Ara4N]-lipid A. KDO2-lipid A + Undecaprenyl phosphate alpha-L-Ara4N <=> alpha-Kdo-(2->4)-alpha-Kdo-(2->6)-[4-P-L-Ara4N]-lipid A + di-trans,poly-cis-Undecaprenyl phosphate (R09781, EC 2.4.2.43). Catalysed by 4-amino-4-deoxy-L-arabinose transferase: arnT.
* KDO2-lipid A => KDO2-lipid A 1-diphosphate. di-trans,poly-cis-Undecaprenyl diphosphate + KDO2-lipid A <=> di-trans,poly-cis-Undecaprenyl phosphate + KDO2-lipid A 1-diphosphate (R11186, EC 2.7.4.29). Catalysed by Kdo2-lipid A phosphotransferase: A8O29_007440.
* KDO2-lipid A => PEtN-KDO2-lipid A. Phosphatidylethanolamine + KDO2-lipid A <=> 1,2-Diacyl-sn-glycerol + PEtN-KDO2-lipid A (R11204, EC 2.7.8.42). Catalysed by KDO II ethanolaminephosphotransferase: eptB (A8O29_001510).
* KDO2-lipid A => KDO2-lipid A 1-(2-aminoethyl diphosphate). Phosphatidylethanolamine + KDO2-lipid A <=> Diacylglycerol + KDO2-lipid A 1-(2-aminoethyl diphosphate) (R11555, EC 2.7.8.43). Catalysed by lipid A ethanolaminephosphotransferase: eptA.
* KDO2-lipid A 1-(2-aminoethyl diphosphate) => KDO2-lipid A 1,4'-bis(2-aminoethyl diphosphate). Phosphatidylethanolamine + KDO2-lipid A 1-(2-aminoethyl diphosphate) <=> Diacylglycerol + KDO2-lipid A 1,4'-bis(2-aminoethyl diphosphate) (R11557, EC 2.7.8.43). Catalysed by lipid A ethanolaminephosphotransferase: eptA.
* KDO2-lipid A => C16-KDO2-lipid A. Palmitoylphosphatidylcholine + KDO2-lipid A <=> 2-Acyl-sn-glycero-3-phosphocholine + C16-KDO2-lipid A (R12211, EC 2.3.1.251). Catalysed by lipid IVA palmitoyltransferase: pagP.
* D-Arabinose 5-phosphate => 3-Deoxy-D-manno-octulosonate 8-phosphate. 3-Deoxy-D-manno-octulosonate 8-phosphate + Orthophosphate <=> Phosphoenolpyruvate + D-Arabinose 5-phosphate + H2O (R03254, EC 2.5.1.55). Catalysed by 2-dehydro-3-deoxyphosphooctonate aldolase (KDO 8-P synthase): kdsA (A8O29_009875).
* 3-Deoxy-D-manno-octulosonate 8-phosphate => 3-Deoxy-D-manno-octulosonate. 3-Deoxy-D-manno-octulosonate 8-phosphate + H2O <=> 3-Deoxy-D-manno-octulosonate + Orthophosphate (R03350, EC 3.1.3.45). Catalysed by 3-deoxy-D-manno-octulosonate 8-phosphate phosphatase (KDO 8-P phosphatase): kdsC (A8O29_003115).
* 3-Deoxy-D-manno-octulosonate => CMP-3-deoxy-D-manno-octulosonate. CTP + 3-Deoxy-D-manno-octulosonate <=> Diphosphate + CMP-3-deoxy-D-manno-octulosonate (R03351, EC 2.7.7.38). Catalysed by 3-deoxy-manno-octulosonate cytidylyltransferase (CMP-KDO synthetase): kdsB (A8O29_014955).
* Sedoheptulose 7-phosphate <=> D-glycero-beta-D-manno-Heptose 7-phosphate (R05645, EC 5.3.1.28). Catalysed by D-sedoheptulose 7-phosphate isomerase: lpcA (A8O29_018390).
* D-glycero-beta-D-manno-Heptose 7-phosphate => D-glycero-beta-D-manno-Heptose 1,7-bisphosphate. ATP + D-glycero-beta-D-manno-Heptose 7-phosphate <=> ADP + D-glycero-beta-D-manno-Heptose 1,7-bisphosphate (R05646, EC 2.7.1.167). Catalysed by D-beta-D-heptose 7-phosphate kinase / D-beta-D-heptose 1-phosphate adenosyltransferase: hldE (A8O29_003930).
* D-glycero-beta-D-manno-Heptose 1,7-bisphosphate => D-glycero-beta-D-manno-Heptose 1-phosphate. D-glycero-beta-D-manno-Heptose 1,7-bisphosphate + H2O <=> D-glycero-beta-D-manno-Heptose 1-phosphate + Orthophosphate (R05647, EC 3.1.3.82). Catalysed by D-glycero-D-manno-heptose 1,7-bisphosphate phosphatase: gmhB (A8O29_018600).
* D-glycero-beta-D-manno-Heptose 1-phosphate => ADP-D-glycero-beta-D-manno-heptose. ATP + D-glycero-beta-D-manno-Heptose 1-phosphate <=> Diphosphate + ADP-D-glycero-beta-D-manno-heptose (R05644, EC 2.7.7.70). Catalysed by D-beta-D-heptose 7-phosphate kinase / D-beta-D-heptose 1-phosphate adenosyltransferase: hldE.
* ADP-D-glycero-beta-D-manno-heptose <=> ADP-L-glycero-beta-D-manno-heptose (R05176, EC 5.1.3.20). Catalysed by ADP-L-glycero-D-manno-heptose 6-epimerase: rfaD (A8O29_001135).
* Sedoheptulose 7-phosphate <=> D-glycero-alpha-D-manno-Heptose 7-phosphate (R09769, EC 5.3.1.28). Catalysed by D-sedoheptulose 7-phosphate isomerase: lpcA.
* D-glycero-alpha-D-manno-Heptose 1,7-bisphosphate => D-glycero-alpha-D-manno-Heptose 1-phosphate. D-glycero-alpha-D-manno-Heptose 1,7-bisphosphate + H2O <=> D-glycero-alpha-D-manno-Heptose 1-phosphate + Orthophosphate (R09771, EC 3.1.3.83). Catalysed by D-glycero-D-manno-heptose 1,7-bisphosphate phosphatase: gmhB.
* Octadecanoyl-[acyl-carrier protein] + H. pylori KDO2-lipid IVA <=> Stearoyl-KDO2-lipid IVA + Acyl-carrier protein (R12193, EC 2.3.1.-). Catalysed by Kdo2-lipid IVA lauroyltransferase/acyltransferase: A8O29_014410.
* D-Arabinose 5-phosphate <=> D-Ribulose 5-phosphate (R01530, EC 5.3.1.13). Catalysed by arabinose-5-phosphate isomerase: kdsD (A8O29_003120).
* 3-Deoxy-D-manno-octulosonyl-lipid IV(A) + CMP-3-deoxy-D-manno-octulosonate <=> Di[3-deoxy-D-manno-octulosonyl]-lipid IV(A) + CMP (R06285, EC 2.4.99.13). Catalysed by 3-deoxy-D-manno-octulosonic-acid transferase: waaA.

Other genes on the map
* rfaC (A8O29_001125): lipopolysaccharide heptosyltransferase RfaC [K02841; EC 2.4.99.23]
* rfaF (A8O29_001130): ADP-heptose--LPS heptosyltransferase RfaF [K02843; EC 2.4.99.24]
* rfaQ (A8O29_001120): putative lipopolysaccharide heptosyltransferase III [K02849; EC 2.4.99.25]
* A8O29_001105: glycosyltransferase [K19354; EC 2.4.1.-]
* A8O29_013490: LPS core heptose(II) kinase RfaY [K02850; EC 2.7.1.-]
* A8O29_001115: glycosyltransferase family 4 protein [K02844; EC 2.4.1.-]
* A8O29_001155: O-antigen ligase family protein [K02847; EC 2.4.99.26]

Modules complete in this genome
* KDO2-lipid A biosynthesis, Raetz pathway, LpxL-LpxM type (M00060)
